Isopentenyl diphosphate biosynthesis via DXP pathway in Peptoniphilus lacrimalis 315-B

Class: Isoprenoid biosynthesis. Proteins placed by automatic annotation (unreviewed entries).

Sub-pathway: isopentenyl diphosphate from 1-deoxy-D-xylulose 5-phosphate
Step 2 of 6: 2-C-methyl-D-erythritol 4-phosphate cytidylyltransferase (EC 2.7.7.60). Genes: ispD (HMPREF0628_0750, D1VSG6)
  2-C-methyl-D-erythritol 4-phosphate + CTP + H(+) = 4-CDP-2-C-methyl-D-erythritol + diphosphate [RHEA:13429]
Step 3 of 6: 4-(cytidine 5'-diphospho)-2-C-methyl-D-erythritol kinase (EC 2.7.1.148). Genes: ispE (HMPREF0628_0104, D1VV75)
  4-CDP-2-C-methyl-D-erythritol + ATP = 4-CDP-2-C-methyl-D-erythritol 2-phosphate + ADP + H(+) [RHEA:18437]
Step 4 of 6: 2-C-methyl-D-erythritol 2,4-cyclodiphosphate synthase (EC 4.6.1.12). Genes: ispF (HMPREF0628_0749, D1VSG5)
  4-CDP-2-C-methyl-D-erythritol 2-phosphate = 2-C-methyl-D-erythritol 2,4-cyclic diphosphate + CMP [RHEA:23864]
Step 5 of 6: (E)-4-hydroxy-3-methylbut-2-enyl-diphosphate synthase (flavodoxin) (EC 1.17.7.3). Genes: ispG (HMPREF0628_0701, D1VSB8)
  (2E)-4-hydroxy-3-methylbut-2-enyl diphosphate + oxidized [flavodoxin] + H2O + 2 H(+) = 2-C-methyl-D-erythritol 2,4-cyclic diphosphate + reduced [flavodoxin] [RHEA:43604]
Step 6 of 6: 4-hydroxy-3-methylbut-2-enyl diphosphate reductase (EC 1.17.7.4). Genes: ispH (HMPREF0628_0764, D1VSI0)
  isopentenyl diphosphate + 2 oxidized [2Fe-2S]-[ferredoxin] + H2O = (2E)-4-hydroxy-3-methylbut-2-enyl diphosphate + 2 reduced [2Fe-2S]-[ferredoxin] + 2 H(+) [RHEA:24488]
  dimethylallyl diphosphate + 2 oxidized [2Fe-2S]-[ferredoxin] + H2O = (2E)-4-hydroxy-3-methylbut-2-enyl diphosphate + 2 reduced [2Fe-2S]-[ferredoxin] + 2 H(+) [RHEA:24825]
